A KEGG organism pathway
Organism: Congregibacter brevis (Prokaryotes > Bacteria > other Gammaproteobacteria > Congregibacter)
Genes are placed on KEGG's reference pathway by orthology. The organism may not use every step.
Only part of this genome's gene assignments is listed here.

Reactions
Succinate + Quinone => Fumarate + Hydroquinone. Quinone + Succinate <=> Hydroquinone + Fumarate (R02164, EC 1.3.5.1). Catalysed by succinate dehydrogenase flavoprotein subunit: sdhA (R0137_12315); succinate dehydrogenase cytochrome b subunit: sdhC (R0137_12325); succinate dehydrogenase membrane anchor subunit: sdhD (R0137_12320).

Other genes on the map
ccoN (R0137_12830): cytochrome c oxidase cbb3-type subunit I [K00404; EC 7.1.1.9]
ccoO (R0137_12835): cytochrome c oxidase cbb3-type subunit II [K00405]
ccoP (R0137_12845): cytochrome c oxidase cbb3-type subunit III [K00406]
petA (R0137_07240): ubiquinol-cytochrome c reductase iron-sulfur subunit [K00411; EC 7.1.1.8]
ppk1 (R0137_12545): polyphosphate kinase [K00937; EC 2.7.4.1]
atpB (R0137_02505): F-type H+-transporting ATPase subunit a [K02108]
R0137_02515: F0F1 ATP synthase subunit B [K02109]
atpE (R0137_02510): F-type H+-transporting ATPase subunit c [K02110]
atpA (R0137_02525): F-type H+/Na+-transporting ATPase subunit alpha [K02111; EC 7.1.2.2, 7.2.2.1]
atpD (R0137_02535): F-type H+/Na+-transporting ATPase subunit beta [K02112; EC 7.1.2.2, 7.2.2.1]
atpG (R0137_02530): F-type H+-transporting ATPase subunit gamma [K02115]
cyoE (R0137_02275): heme o synthase [K02257; EC 2.5.1.141]
R0137_02300: cytochrome c oxidase assembly protein [K02258]
ctaD (R0137_02305): cytochrome c oxidase subunit I [K02274; EC 7.1.1.9]
coxB (R0137_02310): cytochrome c oxidase subunit II [K02275; EC 7.1.1.9]
R0137_02295: cytochrome c oxidase subunit 3 [K02276; EC 7.1.1.9]
ppk2 (R0137_00875): polyphosphate kinase [K22468; EC 2.7.4.34]
ppk2 (R0137_13610): polyphosphate kinase [K22468; EC 2.7.4.34]

Name of this pathway: Oxidative phosphorylation - Congregibacter brevis
KEGG pathway cbrv00190
Class: Metabolism > Energy metabolism

Modules complete in this genome
Cytochrome c oxidase, cbb3-type (M00156)
Succinate dehydrogenase, prokaryotes (M00149)
Cytochrome c oxidase, prokaryotes (M00155)
F-type ATPase, prokaryotes and chloroplasts (M00157)
